# Glutathione metabolism - Nocardia cyriacigeorgica
KEGG pathway ncy00480
Organism: Nocardia cyriacigeorgica (Prokaryotes > Bacteria > Actinomycetota > Nocardia)
Derived from the reference map by orthology, which does not show that the pathway is active here.
Class: Metabolism > Metabolism of other amino acids

Reactions:
L-Glutamate => gamma-L-Glutamyl-L-cysteine. ATP + L-Glutamate + L-Cysteine <=> ADP + Orthophosphate + gamma-L-Glutamyl-L-cysteine (R00894, EC 6.3.2.2). Catalysed by glutamate---cysteine ligase: NOCYR_4673; glutamate---cysteine ligase / carboxylate-amine ligase: NOCYR_2211, conserved protein of unknown function (NOCYR_5122).
5-Oxoproline => L-Glutamate. ATP + 5-Oxoproline + 2 H2O <=> ADP + Orthophosphate + L-Glutamate (R00251, EC 3.5.2.9). Catalysed by 5-oxoprolinase (ATP-hydrolysing) subunit A: NOCYR_5550.
Glutathione => Glutathione disulfide. Hydrogen peroxide + 2 Glutathione <=> Glutathione disulfide + 2 H2O (R00274, EC 1.11.1.9). Catalysed by glutathione peroxidase: btuE (NOCYR_4382).
Glutathione => Cys-Gly + L-Glutamate. Glutathione + H2O <=> Cys-Gly + L-Glutamate (R00494, EC 3.4.19.13). Catalysed by gamma-glutamyltranspeptidase / glutathione hydrolase: NOCYR_3483.
Cys-Gly => Glycine + L-Cysteine. Cys-Gly + H2O <=> L-Cysteine + Glycine (R00899, EC 3.4.11.1, 3.4.11.2). Catalysed by leucyl aminopeptidase: pepA (NOCYR_1807); aminopeptidase N: pepN (NOCYR_1331).
Glutathione + L-Amino acid => (5-L-Glutamyl)-L-amino acid + Cys-Gly. Glutathione + L-Amino acid <=> Cys-Gly + (5-L-Glutamyl)-L-amino acid (R01262, EC 2.3.2.2). Catalysed by gamma-glutamyltranspeptidase / glutathione hydrolase: NOCYR_3483.
R-S-Glutathione => R-S-Cysteinylglycine + L-Glutamate. R-S-Glutathione + H2O <=> R-S-Cysteinylglycine + L-Glutamate (R03916, EC 2.3.2.2). Catalysed by gamma-glutamyltranspeptidase / glutathione hydrolase: NOCYR_3483.
R-S-Cysteinylglycine => S-Substituted L-cysteine + Glycine. R-S-Cysteinylglycine + H2O <=> S-Substituted L-cysteine + Glycine (R04951, EC 3.4.11.1, 3.4.11.2). Catalysed by leucyl aminopeptidase: pepA; aminopeptidase N: pepN.
NADP+ => NADPH. Isocitrate + NADP+ <=> 2-Oxoglutarate + CO2 + NADPH + H+ (R00267, EC 1.1.1.42). Catalysed by isocitrate dehydrogenase: icd (NOCYR_0982).
NADP+ => NADPH. 6-Phospho-D-gluconate + NADP+ <=> D-Ribulose 5-phosphate + CO2 + NADPH + H+ (R01528, EC 1.1.1.44). Catalysed by 6-phosphogluconate dehydrogenase: NOCYR_3052, gnd (NOCYR_5316).
NADP+ => NADPH. beta-D-Glucose 6-phosphate + NADP+ <=> D-Glucono-1,5-lactone 6-phosphate + NADPH + H+ (R02736, EC 1.1.1.363, 1.1.1.49). Catalysed by glucose-6-phosphate 1-dehydrogenase: zwf (NOCYR_3444).
L-Ornithine => Putrescine. L-Ornithine <=> Putrescine + CO2 (R00670, EC 4.1.1.17). Catalysed by ornithine decarboxylase: odc (NOCYR_3686).
Putrescine => Spermidine. S-Adenosylmethioninamine + Putrescine <=> 5'-Methylthioadenosine + Spermidine (R01920, EC 2.5.1.16). Catalysed by spermidine synthase: NOCYR_3687, speE (NOCYR_4108).
Cadaverine => Aminopropylcadaverine. S-Adenosylmethioninamine + Cadaverine <=> 5'-Methylthioadenosine + Aminopropylcadaverine (R08359, EC 2.5.1.16). Catalysed by spermidine synthase: NOCYR_3687, speE.
